N-acetylneuraminate degradation in Myotis lucifugus

Class: Amino-sugar metabolism. Proteins placed by automatic annotation (unreviewed entries).

Sub-pathway: D-fructose 6-phosphate from N-acetylneuraminate
Step 4 of 5: N-acetylglucosamine-6-phosphate deacetylase (EC 3.5.1.25). Genes: AMDHD2 (G1PTU0)
  N-acetyl-D-glucosamine 6-phosphate + H2O = D-glucosamine 6-phosphate + acetate [RHEA:22936]

Not placed at a step:
Member: N-acylglucosamine 2-epimerase (EC 5.1.3.8). Genes: RENBP (G1PPN2)
  an N-acyl-D-glucosamine = an N-acyl-D-mannosamine [RHEA:19033]
